Enterobacteriaceae bacterium ENNIH1
===================================

Carbohydrate-active enzymes of this genome, by CAZy family (locus or protein name [GenBank protein]).
Taxonomy ID: 2066051
Lineage: cellular organisms; Bacteria; Pseudomonadati; Pseudomonadota; Gammaproteobacteria; Enterobacterales; Enterobacteriaceae; unclassified Enterobacteriaceae
Glycoside Hydrolases (GH) in 65 proteins; GlycosylTransferases (GT) in 45 proteins; Carbohydrate Esterases (CE) in 5 proteins; Carbohydrate-Binding Modules (CBM) in 12 proteins

GH1 (9): C2U51_05310 [AUV00472.1]; C2U51_12895 [AUV01842.1]; C2U51_25155 [AUV03974.1]; C2U51_24755 [AUV03905.1]; C2U51_04320 [AUV00289.1]; C2U51_22125 [AUV03458.1]; C2U51_13025 [AUV01866.1]; C2U51_23990 [AUV03781.1]; C2U51_13030 [AUV01867.1]
GH2 (1): C2U51_15555 (LacZ) [AUV02301.1]
GH3 (2): C2U51_07260 [AUV04153.1]; C2U51_05345 [AUV00479.1]
GH4 (3): C2U51_03625 [AUV00164.1]; C2U51_07770 [AUV00909.1]; C2U51_22010 [AUV03437.1]
GH8 (4): C2U51_23350 [AUV03673.1]; C2U51_23270 [AUV03660.1]; C2U51_03215 [AUV00092.1]; C2U51_24885 [AUV03928.1]
GH13 (4): C2U51_18585 (TreC) [AUV02849.1]; C2U51_06615 [AUV00708.1]; C2U51_09330 (TreY) [AUV01200.1]; C2U51_22685 [AUV03560.1]
GH15 (1): C2U51_05245 [AUV00459.1]
GH23 (4): C2U51_03435 [AUV00128.1]; C2U51_10720 [AUV04188.1]; C2U51_25465 [AUV04029.1]; C2U51_17820 [AUV02715.1]
GH23+CBM50+CBM50 (1): C2U51_16610 [AUV02498.1]
GH24 (3): C2U51_11755 [AUV01639.1]; C2U51_05880 [AUV00574.1]; C2U51_15240 [AUV02244.1]
GH28 (1): C2U51_22300 [AUV03489.1]
GH31 (2): C2U51_12870 [AUV01837.1]; C2U51_07510 [AUV00859.1]
GH32 (1): C2U51_25820 [AUV04090.1]
GH33 (2): C2U51_16240 [AUV02432.1]; C2U51_09030 [AUV01143.1]
GH37 (2): C2U51_10705 (TreA) [AUV01445.1]; C2U51_03140 (TreF) [AUV00079.1]
GH42 (1): C2U51_08800 [AUV01105.1]
GH43 (1): C2U51_17090 [AUV02580.1]
GH43+CBM91 (1): C2U51_18365 [AUV02810.1]
GH53 (1): C2U51_08795 [AUV01104.1]
GH73 (1): C2U51_07115 (FlgJ) [AUV00788.1]
GH77 (2): C2U51_02350 [AUU99936.1]; C2U51_02445 [AUU99950.1]
GH102 (1): C2U51_24480 [AUV04333.1]
GH103 (1): C2U51_23910 [AUV03765.1]
GH105 (1): C2U51_11235 [AUV01544.1]
GH127 (1): C2U51_22585 [AUV03540.1]
GH140 (1): C2U51_14095 [AUV02051.1]
GH186 (2): C2U51_06950 (MdoG) [AUV00759.1]; C2U51_23005 (MdoG) [AUV03618.1]
GHnc (4): C2U51_26005 [AUV04370.1]; C2U51_22690 [AUV03561.1]; C2U51_26470 [AUV04462.1]; C2U51_07210 [AUV00806.1]
GT2 (13): C2U51_22470 [AUV03519.1]; C2U51_22395 [AUV03505.1]; C2U51_05685 [AUV00540.1]; C2U51_05650 [AUV00535.1]; C2U51_05565 (WcaE) [AUV00519.1]; C2U51_24855 (BcsA) [AUV03923.1]; C2U51_05545 (WcaA) [AUV00515.1]; C2U51_14630 [AUV04234.1]; C2U51_23000 [AUV03617.1]; C2U51_22405 [AUV03507.1]; C2U51_10465 [AUV01402.1]; C2U51_23340 (BcsA) [AUV03671.1]; C2U51_05680 [AUV00539.1]
GT4 (5): C2U51_22415 [AUV03508.1]; C2U51_05620 (WcaL) [AUV00529.1]; C2U51_22410 [AUV04314.1]; C2U51_05590 (WcaI) [AUV00524.1]; C2U51_05555 (WcaC) [AUV00517.1]
GT5 (1): C2U51_02485 [AUU99957.1]
GT8 (1): C2U51_16175 [AUV02419.1]
GT9 (4): C2U51_22420 (RfaQ) [AUV03509.1]; C2U51_22445 [AUV03514.1]; C2U51_22450 [AUV03515.1]; C2U51_22430 [AUV03511.1]
GT19 (1): C2U51_16770 [AUV02522.1]
GT20 (1): C2U51_11345 [AUV01565.1]
GT26 (1): C2U51_20800 [AUV03217.1]
GT28 (1): C2U51_17190 (MurG) [AUV02600.1]
GT30 (1): C2U51_22400 [AUV03506.1]
GT35 (2): C2U51_02480 [AUU99956.1]; C2U51_02355 [AUU99937.1]
GT41 (1): C2U51_06640 [AUV00713.1]
GT51 (4): C2U51_16925 (MrcB) [AUV02551.1]; C2U51_01360 [AUU99751.1]; C2U51_02255 [AUU99917.1]; C2U51_03640 [AUV00167.1]
GT56 (1): C2U51_20810 [AUV03219.1]
GT73 (1): C2U51_22440 [AUV03513.1]
GT83 (1): C2U51_14645 [AUV02144.1]
GT107+GT107 (1): C2U51_00380 [AUV04097.1]
GT119 (2): C2U51_17195 [AUV02601.1]; C2U51_13750 [AUV01988.1]
GT120 (1): C2U51_20805 [AUV03218.1]
GT121 (1): C2U51_22435 [AUV03512.1]
GTnc (1): C2U51_00420 [AUU99578.1]
CE4 (1): C2U51_16535 [AUV02487.1]
CE8 (1): C2U51_13195 [AUV01898.1]
CE9 (2): C2U51_13590 [AUV01964.1]; C2U51_21125 (NagA) [AUV03274.1]
CE11 (1): C2U51_17160 (LpxC) [AUV02594.1]
CBM34+GH13 (1): C2U51_15895 [AUV02365.1]
CBM48+GH13 (6): C2U51_02500 [AUU99960.1]; C2U51_02400 [AUU99941.1]; C2U51_09335 (TreZ) [AUV01201.1]; C2U51_02405 [AUU99942.1]; C2U51_09325 (GlgX) [AUV01199.1]; C2U51_02495 [AUU99959.1]
CBM50 (3): C2U51_24180 [AUV03812.1]; C2U51_25065 [AUV03956.1]; C2U51_11085 [AUV01515.1]